Organism: Campylobacter ureolyticus ACS-301-V-Sch3b. Proteins placed by automatic annotation (unreviewed entries).

Member: pyridoxal 5'-phosphate synthase (glutamine hydrolyzing) (EC 4.3.3.6). Genes: pdxS (HMPREF9309_00104, S3YP66)
  aldehydo-D-ribose 5-phosphate + D-glyceraldehyde 3-phosphate + L-glutamine = pyridoxal 5'-phosphate + L-glutamate + phosphate + 3 H2O + H(+) [RHEA:31507]

Pathway: pyridoxal 5'-phosphate biosynthesis (cofactor biosynthesis) in Campylobacter ureolyticus ACS-301-V-Sch3b.
